Protoporphyrin-IX biosynthesis in [Bacillus] enclensis

Class: Porphyrin-containing compound metabolism. Proteins placed by automatic annotation (unreviewed entries).

Sub-pathway: 5-aminolevulinate from L-glutamyl-tRNA(Glu)
Step 1 of 2: glutamyl-tRNA reductase (EC 1.2.1.70). Genes: hemA (GA0061094_1354, A0A1C4A9U3)
  (S)-4-amino-5-oxopentanoate + tRNA(Glu) + NADP(+) = L-glutamyl-tRNA(Glu) + NADPH + H(+) [RHEA:12344]
Step 2 of 2: glutamate-1-semialdehyde 2,1-aminomutase (EC 5.4.3.8). Genes: hemL (GA0061094_1349, A0A0V8HN90), hemL (GA0061094_0008, A0A0V8HP39)
  (S)-4-amino-5-oxopentanoate = 5-aminolevulinate [RHEA:14265]

Sub-pathway: coproporphyrinogen-III from 5-aminolevulinate
Step 1 of 4: porphobilinogen synthase (EC 4.2.1.24). Genes: GA0061094_1350 (A0A0V8HMM7)
  2 5-aminolevulinate = porphobilinogen + 2 H2O + H(+) [RHEA:24064]
Step 3 of 4: uroporphyrinogen-III synthase (EC 4.2.1.75). Genes: GA0061094_1351 (A0A0V8HMU1)
  hydroxymethylbilane = uroporphyrinogen III + H2O [RHEA:18965]
Step 4 of 4: uroporphyrinogen decarboxylase (EC 4.1.1.37). Genes: hemE (GA0061094_1739, A0A0V8HHC2)
  uroporphyrinogen III + 4 H(+) = coproporphyrinogen III + 4 CO2 [RHEA:19865]
